A KEGG organism pathway
Organism: Aliarcobacter lanthieri (Prokaryotes > Bacteria > Campylobacterota > Aliarcobacter)
Derived from the reference map by orthology, which does not show that the pathway is active here.

## Reactions
L-Tyrosine => L-Tyrosyl-tRNA(Tyr). ATP + L-Tyrosine + tRNA(Tyr) <=> AMP + Diphosphate + L-Tyrosyl-tRNA(Tyr) (R02918, EC 6.1.1.1). Catalysed by tyrosyl-tRNA synthetase: tyrS (ALANTH_0658).
L-Alanine => L-Alanyl-tRNA. ATP + L-Alanine + tRNA(Ala) <=> AMP + Diphosphate + L-Alanyl-tRNA (R03038, EC 6.1.1.7). Catalysed by alanyl-tRNA synthetase: alaS (ALANTH_2028).
L-Arginine => L-Arginyl-tRNA(Arg). ATP + L-Arginine + tRNA(Arg) <=> AMP + Diphosphate + L-Arginyl-tRNA(Arg) (R03646, EC 6.1.1.19). Catalysed by arginyl-tRNA synthetase: argS (ALANTH_2060).
L-Asparaginyl-tRNA(Asn) => L-Aspartyl-tRNA(Asn). L-Asparaginyl-tRNA(Asn) + L-Glutamate + Orthophosphate + ADP <=> L-Aspartyl-tRNA(Asn) + L-Glutamine + ATP + H2O (R04212, EC 6.3.5.6). Catalysed by aspartyl-tRNA(Asn)/glutamyl-tRNA(Gln) amidotransferase subunit A: gatA (ALANTH_1376); aspartyl-tRNA(Asn)/glutamyl-tRNA(Gln) amidotransferase subunit B: gatB (ALANTH_0034); aspartyl-tRNA(Asn)/glutamyl-tRNA(Gln) amidotransferase subunit C: gatC (ALANTH_0263).
L-Cysteine => L-Cysteinyl-tRNA(Cys). ATP + L-Cysteine + tRNA(Cys) <=> AMP + Diphosphate + L-Cysteinyl-tRNA(Cys) (R03650, EC 6.1.1.16). Catalysed by cysteinyl-tRNA synthetase: cysS (ALANTH_0296).
Glutaminyl-tRNA => L-Glutamyl-tRNA(Gln). Glutaminyl-tRNA + L-Glutamate + Orthophosphate + ADP <=> L-Glutamyl-tRNA(Gln) + L-Glutamine + ATP + H2O (R03905, EC 6.3.5.7). Catalysed by aspartyl-tRNA(Asn)/glutamyl-tRNA(Gln) amidotransferase subunit A: gatA; aspartyl-tRNA(Asn)/glutamyl-tRNA(Gln) amidotransferase subunit B: gatB; aspartyl-tRNA(Asn)/glutamyl-tRNA(Gln) amidotransferase subunit C: gatC.
Glycine => Glycyl-tRNA(Gly). ATP + Glycine + tRNA(Gly) <=> AMP + Diphosphate + Glycyl-tRNA(Gly) (R03654, EC 6.1.1.14). Catalysed by glycyl-tRNA synthetase alpha chain: glyQ (ALANTH_1904); glycyl-tRNA synthetase beta chain: glyS (ALANTH_1260).
L-Histidine => L-Histidyl-tRNA(His). ATP + L-Histidine + tRNA(His) <=> AMP + Diphosphate + L-Histidyl-tRNA(His) (R03655, EC 6.1.1.21). Catalysed by histidyl-tRNA synthetase: hisZ (ALANTH_0133), hisS (ALANTH_1521).
L-Isoleucine => L-Isoleucyl-tRNA(Ile). ATP + L-Isoleucine + tRNA(Ile) <=> AMP + Diphosphate + L-Isoleucyl-tRNA(Ile) (R03656, EC 6.1.1.5). Catalysed by isoleucyl-tRNA synthetase: ileS (ALANTH_0552).
L-Leucine => L-Leucyl-tRNA. ATP + L-Leucine + tRNA(Leu) <=> AMP + Diphosphate + L-Leucyl-tRNA (R03657, EC 6.1.1.4). Catalysed by leucyl-tRNA synthetase: leuS (ALANTH_0452).
L-Lysine => L-Lysyl-tRNA. ATP + L-Lysine + tRNA(Lys) <=> AMP + Diphosphate + L-Lysyl-tRNA (R03658, EC 6.1.1.6). Catalysed by lysyl-tRNA synthetase, class II: lysS (ALANTH_0711).
L-Methionine => L-Methionyl-tRNA. ATP + L-Methionine + tRNA(Met) <=> AMP + Diphosphate + L-Methionyl-tRNA (R03659, EC 6.1.1.10). Catalysed by methionyl-tRNA synthetase: metS (ALANTH_1320).
L-Methionyl-tRNA + 10-Formyltetrahydrofolate <=> Tetrahydrofolate + N-Formylmethionyl-tRNA (R03940, EC 2.1.2.9). Catalysed by methionyl-tRNA formyltransferase: fmt (ALANTH_1683).
L-Phenylalanine => L-Phenylalanyl-tRNA(Phe). ATP + L-Phenylalanine + tRNA(Phe) <=> AMP + Diphosphate + L-Phenylalanyl-tRNA(Phe) (R03660, EC 6.1.1.20). Catalysed by phenylalanyl-tRNA synthetase alpha chain: pheS (ALANTH_1985); phenylalanyl-tRNA synthetase beta chain: pheT (ALANTH_1986).
L-Proline => L-Prolyl-tRNA(Pro). ATP + L-Proline + tRNA(Pro) <=> AMP + Diphosphate + L-Prolyl-tRNA(Pro) (R03661, EC 6.1.1.15). Catalysed by prolyl-tRNA synthetase: proS (ALANTH_0440).
L-Serine => L-Seryl-tRNA(Ser). ATP + L-Serine + tRNA(Ser) <=> AMP + Diphosphate + L-Seryl-tRNA(Ser) (R03662, EC 6.1.1.11). Catalysed by seryl-tRNA synthetase: serS (ALANTH_0398).
L-Threonine => L-Threonyl-tRNA(Thr). ATP + L-Threonine + tRNA(Thr) <=> AMP + Diphosphate + L-Threonyl-tRNA(Thr) (R03663, EC 6.1.1.3). Catalysed by threonyl-tRNA synthetase: thrS (ALANTH_0193).
L-Tryptophan => L-Tryptophanyl-tRNA(Trp). ATP + L-Tryptophan + tRNA(Trp) <=> AMP + Diphosphate + L-Tryptophanyl-tRNA(Trp) (R03664, EC 6.1.1.2). Catalysed by tryptophanyl-tRNA synthetase: trpS (ALANTH_0378).
L-Valine => L-Valyl-tRNA(Val). ATP + L-Valine + tRNA(Val) <=> AMP + Diphosphate + L-Valyl-tRNA(Val) (R03665, EC 6.1.1.9). Catalysed by valyl-tRNA synthetase: valS (ALANTH_0607).
L-Aspartate => L-Aspartyl-tRNA(Asp). tRNA(Asp) + L-Aspartate + ATP <=> L-Aspartyl-tRNA(Asp) + Diphosphate + AMP (R05577, EC 6.1.1.12). Catalysed by aspartyl-tRNA synthetase: aspS (ALANTH_0770).
L-Glutamate => L-Glutamyl-tRNA(Glu). tRNA(Glu) + L-Glutamate + ATP <=> L-Glutamyl-tRNA(Glu) + Diphosphate + AMP (R05578, EC 6.1.1.17). Catalysed by glutamyl-tRNA synthetase: gltX2 (ALANTH_0062), gltX1 (ALANTH_1313).
L-Serine => L-Seryl-tRNA(Sec). ATP + L-Serine + tRNA(Sec) <=> AMP + Diphosphate + L-Seryl-tRNA(Sec) (R08218, EC 6.1.1.11). Catalysed by seryl-tRNA synthetase: serS.
L-Seryl-tRNA(Sec) => L-Selenocysteinyl-tRNA(Sec). L-Seryl-tRNA(Sec) + Selenophosphoric acid <=> L-Selenocysteinyl-tRNA(Sec) + Orthophosphate (R08219, EC 2.9.1.1). Catalysed by L-seryl-tRNA(Ser) seleniumtransferase: selA (ALANTH_1584).

## Other genes on the map
ALANTH_0805: tRNA-Ala [K14218]
ALANTH_1729: tRNA-Ala [K14218]
ALANTH_1842: tRNA-Ala [K14218]
ALANTH_1930: tRNA-Ala [K14218]
ALANTH_2172: tRNA-Ala [K14218]
ALANTH_0084: tRNA-Arg [K14219]
ALANTH_0209: tRNA-Arg [K14219]
ALANTH_0212: tRNA-Arg [K14219]
ALANTH_0802: tRNA-Asn [K14220]
ALANTH_1732: tRNA-Asn [K14220]
ALANTH_0542: tRNA-Asp [K14221]
ALANTH_0546: tRNA-Asp [K14221]
ALANTH_2046: tRNA-Cys [K14222]
ALANTH_1590: tRNA-Gln [K14223]
ALANTH_1802: tRNA-Gln [K14223]
ALANTH_0544: tRNA-Glu [K14224]
ALANTH_0548: tRNA-Glu [K14224]
ALANTH_0827: tRNA-Glu [K14224]
ALANTH_0211: tRNA-Gly [K14225]
ALANTH_1798: tRNA-Gly [K14225]
ALANTH_1821: tRNA-Gly [K14225]
ALANTH_0208: tRNA-His [K14226]
ALANTH_0804: tRNA-Ile [K14227]
ALANTH_1730: tRNA-Ile [K14227]
ALANTH_1843: tRNA-Ile [K14227]
ALANTH_1931: tRNA-Ile [K14227]
ALANTH_2173: tRNA-Ile [K14227]
ALANTH_2044: tRNA-Leu [K14228]
ALANTH_0210: tRNA-Leu [K14228]
ALANTH_1438: tRNA-Leu [K14228]
ALANTH_0972: tRNA-Leu [K14228]
ALANTH_0545: tRNA-Lys [K14229]
ALANTH_0549: tRNA-Lys [K14229]
ALANTH_1799: tRNA-Met [K14230]
ALANTH_1800: tRNA-Met [K14230]
ALANTH_1797: tRNA-Met [K14230]
ALANTH_1592: tRNA-Phe [K14231]
ALANTH_1824: tRNA-Phe [K14231]
ALANTH_0207: tRNA-Pro [K14232]
ALANTH_1796: tRNA-Ser [K14233]
ALANTH_2045: tRNA-Ser [K14233]
ALANTH_1801: tRNA-Thr [K14234]
ALANTH_1823: tRNA-Thr [K14234]
ALANTH_1818: tRNA-Trp [K14235]
ALANTH_1591: tRNA-Tyr [K14236]
ALANTH_1822: tRNA-Tyr [K14236]
ALANTH_0543: tRNA-Val [K14237]
ALANTH_0547: tRNA-Val [K14237]
ALANTH_1583: tRNA-Sec [K14238]

The pathway described above: Aminoacyl-tRNA biosynthesis - Aliarcobacter lanthieri
KEGG pathway alan00970
Class: Genetic Information Processing > Translation
